Organism: Homo sapiens

Predicted complexes listed under this subunit:
- [this subunit], YBX3 [hu.MAP2]
- CYB5A, [this subunit] [hu.MAP2]

Subunit: SSB